Organism: Rhodovastum atsumiense. Proteins placed by automatic annotation (unreviewed entries).

Other members. Genes: F1189_16615 (A0A5M6IRW3), F1189_11530 (A0A5M6IUV4)

Pathway: UDP-alpha-D-xylose biosynthesis (nucleotide-sugar biosynthesis) in Rhodovastum atsumiense.
